Steroid degradation - Emticicia sp. 21SJ11W-3
KEGG pathway emz00984
Organism: Emticicia sp. 21SJ11W-3 (Prokaryotes > Bacteria > Bacteroidota > Emticicia)
Genes are placed on KEGG's reference pathway by orthology. The organism may not use every step.
Class: Metabolism > Xenobiotics biodegradation and metabolism

## Reactions
  3-[(3aS,4S,5R,7aS)-5-Hydroxy-7a-methyl-1-oxooctahydro-1H-inden-4-yl]-3-oxopropanoyl-CoA => Acetyl-CoA + (3aS,4S,5R,7aS)-5-Hydroxy-7a-methyl-1-oxooctahydro-1H-indene-4-carboxyl-CoA. 3-[(3aS,4S,5R,7aS)-5-Hydroxy-7a-methyl-1-oxooctahydro-1H-inden-4-yl]-3-oxopropanoyl-CoA + CoA <=> (3aS,4S,5R,7aS)-5-Hydroxy-7a-methyl-1-oxooctahydro-1H-indene-4-carboxyl-CoA + Acetyl-CoA (R13479, EC 2.3.1.16). Catalysed by acetyl-CoA acyltransferase: MB380_17965.
  9-Carboxy-6-methyl-3,7-dioxononanoyl-CoA => Acetyl-CoA + 7-Carboxy-4-methyl-5-oxoheptanoyl-CoA. 9-Carboxy-6-methyl-3,7-dioxononanoyl-CoA + CoA <=> 7-Carboxy-4-methyl-5-oxoheptanoyl-CoA + Acetyl-CoA (R13483, EC 2.3.1.16). Catalysed by acetyl-CoA acyltransferase: MB380_17965.
  3,24-Dioxocholest-4-en-26-oyl-CoA => Propanoyl-CoA + 3-Oxochol-4-en-24-oyl-CoA. 3,24-Dioxocholest-4-en-26-oyl-CoA + CoA <=> 3-Oxochol-4-en-24-oyl-CoA + Propanoyl-CoA (R13467, EC 2.3.1.16). Catalysed by acetyl-CoA acyltransferase: MB380_17965.
  3,22-Dioxochol-4-en-24-oyl-CoA => Acetyl-CoA + 3-Oxopregnene-20-carboxyl-CoA. 3,22-Dioxochol-4-en-24-oyl-CoA + CoA <=> 3-Oxopregnene-20-carboxyl-CoA + Acetyl-CoA (R13471, EC 2.3.1.16). Catalysed by acetyl-CoA acyltransferase: MB380_17965.
